Heme O biosynthesis in Anabaenopsis elenkinii CCIBt3563

Class: Porphyrin-containing compound metabolism. Proteins placed by automatic annotation (unreviewed entries).

Sub-pathway: heme O from protoheme
Step 1 of 1: heme o synthase (EC 2.5.1.141). Genes: ctaB (IM676_13030, A0A7U3RZK1)
  heme b + (2E,6E)-farnesyl diphosphate + H2O = Fe(II)-heme o + diphosphate [RHEA:28070]
